MapMan bin: RNA processing > RNA modification > N6-threonylcarbamoylation > threonylcarbamoyl-AMP synthase (SUA5)
Species: Fragaria vesca
Database: MapMan bin assignment (PLAZA 5.0)
Identifier: 16.5.2.1
Parent bin: RNA processing > RNA modification > N6-threonylcarbamoylation

Genes assigned to this bin (2):
- FvH4_3g32470
- FvH4_6g53521
